DNA damage response > nucleotide excision repair (NER) > XPF-ERCC1 DNA repair endonuclease complex > endonuclease component XPF
Carpinus fangiana, MapMan bin assignment (PLAZA 5.0)

Identifier: 14.6.4.1
Parent bin: DNA damage response > nucleotide excision repair (NER) > XPF-ERCC1 DNA repair endonuclease complex

Genes assigned to this bin (2):
- Cfa026920
- Cfa012332
